Vesicle trafficking > post-Golgi trafficking > vesicle tethering > TRAPP-II complex-specific components > component TRAPPC2L
Marchantia polymorpha, MapMan bin assignment (PLAZA 5.0)

Identifier: 22.3.4.6.3
Parent bin: Vesicle trafficking > post-Golgi trafficking > vesicle tethering > TRAPP-II complex-specific components

Genes assigned to this bin (1):
- Mapoly0010s0009
